# Cyanoamino acid metabolism - Pacificitalea manganoxidans
KEGG pathway cmag00460
Organism: Pacificitalea manganoxidans (Prokaryotes > Bacteria > Alphaproteobacteria > Pacificitalea)
Projected from a reference pathway through KEGG orthologs, so not all of it need apply to this organism.
Class: Metabolism > Metabolism of other amino acids

Reactions
Formamide => Ammonia. Formamide + H2O <=> Formate + Ammonia (R00524, EC 3.5.1.49). Catalysed by formamidase: amiF (CBW24_11015).
L-Asparagine => L-Aspartate. L-Asparagine + H2O <=> L-Aspartate + Ammonia (R00485, EC 3.5.1.1). Catalysed by L-asparaginase: CBW24_08525.
3-Cyano-L-alanine => gamma-Glutamyl-beta-cyanoalanine. 3-Cyano-L-alanine + L-Glutamate <=> gamma-Glutamyl-beta-cyanoalanine + H2O (R03970, EC 2.3.2.2). Catalysed by gamma-glutamyltranspeptidase / glutathione hydrolase: CBW24_12160, CBW24_12655.
3-Aminopropiononitrile => gamma-Glutamyl-beta-aminopropiononitrile. 3-Aminopropiononitrile + L-Glutamate <=> gamma-Glutamyl-beta-aminopropiononitrile + H2O (R03971, EC 2.3.2.2). Catalysed by gamma-glutamyltranspeptidase / glutathione hydrolase: CBW24_12160, CBW24_12655.
Dhurrin => (S)-4-Hydroxymandelonitrile. Dhurrin + H2O <=> (S)-4-Hydroxymandelonitrile + beta-D-Glucose (R10035, EC 3.2.1.21). Catalysed by beta-glucosidase: CBW24_08755.
Glycine <=> L-Serine. 5,10-Methylenetetrahydrofolate + Glycine + H2O <=> Tetrahydrofolate + L-Serine (R00945, EC 2.1.2.1). Catalysed by glycine hydroxymethyltransferase: glyA (CBW24_02720).
Prunasin => Mandelonitrile. Prunasin + H2O <=> Mandelonitrile + D-Glucose (R02558, EC 3.2.1.21). Catalysed by beta-glucosidase: CBW24_08755.
Amygdalin => Prunasin. Prunasin + D-Glucose <=> Amygdalin + H2O (R02985, EC 3.2.1.21). Catalysed by beta-glucosidase: CBW24_08755.
Lotaustralin => (2R)-2-Hydroxy-2-methylbutanenitrile. Lotaustralin + H2O <=> (2R)-2-Hydroxy-2-methylbutanenitrile + beta-D-Glucose (R10039, EC 3.2.1.21). Catalysed by beta-glucosidase: CBW24_08755.
Linamarin => Acetone cyanohydrin. Linamarin + H2O <=> Acetone cyanohydrin + beta-D-Glucose (R10040, EC 3.2.1.21). Catalysed by beta-glucosidase: CBW24_08755.
